Target: Safb
Organism: Mus musculus (translated from human by orthology)
Identifier: S4R1M2

Regulation collected from pathway and interaction resources:
1. Srpk1 (SRSF protein kinase 1) acts on Safb [HINT, HPRD, Lit-BM-17, PhosphoPoint, SPIKE; PMID 11509566, 19674106, 21130767]
2. Atm (Serine-protein kinase ATM) acts on Safb [SPIKE; PMID 17525332]
3. Brca1 (Breast cancer type 1 susceptibility protein homolog) activates Safb [SIGNOR; PMID 21950761]
4. Stk4 (Serine/threonine-protein kinase 4) inhibits Safb [SIGNOR; PMID 23893242]
5. Ar (Androgen receptor) induces transcription of Safb [ExTRI, HTRIdb; PMID 23893242, 20610535]
6. E2f1 (Transcription factor E2F1) induces transcription of Safb [DoRothEA-A, HTRI, HTRIdb, PAZAR, DoRothEA confidence A; PMID 12629508]
7. Binding partners, no direction known: Abhd16a [HPRD, SPIKE; PMID 14667819, 17145710]; Chd3 [HPRD, SPIKE; PMID 16169070]; Cycs [HPRD, SPIKE; PMID 11784858, 16713569]; Ereg [Cui2007, Wang]; Hnrnpa1 [BioGRID, HINT, HPRD; PMID 10212141, 26496610]; Hnrnpd [HPRD, Lit-BM-17; PMID 10933876]; Hnrnpk [HPRD, SPIKE; PMID 10809782, 16713569]; Map1lc3b [HINT, Lit-BM-17; PMID 20562859, 21900206]; Rb1cc1 [SPIKE; PMID 20562859]; Safb2 [HPRD, Lit-BM-17; PMID 12660241]; Srek1 [HPRD, InnateDB; PMID 14559993]; Taf15 [HPRD, Lit-BM-17; PMID 15066997]